Prostaglandin biosynthesis in Sander lucioperca

Class: Lipid metabolism. Proteins placed by automatic annotation (unreviewed entries).

Member: prostaglandin-E synthase (EC 5.3.99.3). Genes: ptgesl (A0A8C9Z8Q5)
  prostaglandin H2 = prostaglandin E2 [RHEA:12893]
  prostaglandin H2 = (12S)-hydroxy-(5Z,8E,10E)-heptadecatrienoate + malonaldehyde [RHEA:48644]
Member. Genes: ptgs1 (A0A8C9Y1N2), ptgs2b (A0A8D0A0D0)
  (9Z,12Z)-octadecadienoate + AH2 + O2 = (9R)-hydroxy-(10E,12Z)-octadecadienoate + A + H2O [RHEA:75447]
  (9Z,12Z)-octadecadienoate + AH2 + O2 = (9S)-hydroxy-(10E,12Z)-octadecadienoate + A + H2O [RHEA:75459]
  (9Z,12Z)-octadecadienoate + AH2 + O2 = (13S)-hydroxy-(9Z,11E)-octadecadienoate + A + H2O [RHEA:75451]
  (9Z,12Z)-octadecadienoate + AH2 + O2 = (13R)-hydroxy-(9Z,11E)-octadecadienoate + A + H2O [RHEA:75455]
Member. Genes: ptgs2b (A0A8C9ZYT0)
  (9Z,12Z)-octadecadienoate + AH2 + O2 = (13S)-hydroxy-(9Z,11E)-octadecadienoate + A + H2O [RHEA:75451]
  (9Z,12Z)-octadecadienoate + AH2 + O2 = (13R)-hydroxy-(9Z,11E)-octadecadienoate + A + H2O [RHEA:75455]
  (9Z,12Z)-octadecadienoate + AH2 + O2 = (9R)-hydroxy-(10E,12Z)-octadecadienoate + A + H2O [RHEA:75447]
  (9Z,12Z)-octadecadienoate + AH2 + O2 = (9S)-hydroxy-(10E,12Z)-octadecadienoate + A + H2O [RHEA:75459]
Member. Genes: pdcl (A0A8C9YYY8)
  (9Z,12Z)-octadecadienoate + AH2 + O2 = (13S)-hydroxy-(9Z,11E)-octadecadienoate + A + H2O [RHEA:75451]
  (9Z,12Z)-octadecadienoate + AH2 + O2 = (13R)-hydroxy-(9Z,11E)-octadecadienoate + A + H2O [RHEA:75455]
  (9Z,12Z)-octadecadienoate + AH2 + O2 = (9S)-hydroxy-(10E,12Z)-octadecadienoate + A + H2O [RHEA:75459]
  (9Z,12Z)-octadecadienoate + AH2 + O2 = (9R)-hydroxy-(10E,12Z)-octadecadienoate + A + H2O [RHEA:75447]
Member. Genes: pdcl (A0A8C9YXZ9), ptgs2b (A0A8D0A1J7)
  (9Z,12Z)-octadecadienoate + AH2 + O2 = (9S)-hydroxy-(10E,12Z)-octadecadienoate + A + H2O [RHEA:75459]
  (9Z,12Z)-octadecadienoate + AH2 + O2 = (9R)-hydroxy-(10E,12Z)-octadecadienoate + A + H2O [RHEA:75447]
  (9Z,12Z)-octadecadienoate + AH2 + O2 = (13S)-hydroxy-(9Z,11E)-octadecadienoate + A + H2O [RHEA:75451]
  (9Z,12Z)-octadecadienoate + AH2 + O2 = (13R)-hydroxy-(9Z,11E)-octadecadienoate + A + H2O [RHEA:75455]
Other members. Genes: pdcl (A0A8C9YZH1)
